# Coenzyme metabolism > iron-sulfur cluster assembly machinery > mitochondrial ISC system > assembly phase > adrenodoxin (FDX)

Organism: Marchantia polymorpha
Source: MapMan bin assignment (MapMan store resource 538)

Genes assigned to this bin (1):
- mapoly0046s0056

Identifier: 7.11.2.1.5
Parent bin: Coenzyme metabolism > iron-sulfur cluster assembly machinery > mitochondrial ISC system > assembly phase
